Pathway: Tyrosine metabolism - Rhodococcus opacus PD630
KEGG pathway roa00350
Organism: Rhodococcus opacus PD630 (Prokaryotes > Bacteria > Actinomycetota > Rhodococcus)
Projected from a reference pathway through KEGG orthologs, so not all of it need apply to this organism.
Class: Metabolism > Amino acid metabolism

Tyrosine degradation, tyrosine => homogentisate (module M00044, partly present)
1) L-Tyrosine <=> 3-(4-Hydroxyphenyl)pyruvate. L-Tyrosine + 2-Oxoglutarate <=> 3-(4-Hydroxyphenyl)pyruvate + L-Glutamate (R00734, EC 2.6.1.1, 2.6.1.9). Catalysed by aspartate aminotransferase: Pd630_LPD07547; histidinol-phosphate aminotransferase: Pd630_LPD00526, Pd630_LPD05123, Pd630_LPD05282, Pd630_LPD05357.
2) 3-(4-Hydroxyphenyl)pyruvate => Homogentisate. 3-(4-Hydroxyphenyl)pyruvate + Oxygen <=> Homogentisate + CO2 (R02521, EC 1.13.11.27). Catalysed by 4-hydroxyphenylpyruvate dioxygenase: Pd630_LPD01590, Pd630_LPD06215, Pd630_LPD07494.
3) Homogentisate => 4-Maleylacetoacetate. Homogentisate + Oxygen <=> 4-Maleylacetoacetate (R02519, EC 1.13.11.5). Catalysed by homogentisate 1,2-dioxygenase: Pd630_LPD06498, Pd630_LPD12068.
4) 4-Maleylacetoacetate => 4-Fumarylacetoacetate. Reaction R03181. No gene is listed for this step.
5) 4-Fumarylacetoacetate => Acetoacetate + Fumarate. Acetoacetate + Fumarate <=> 4-Fumarylacetoacetate + H2O (R01364, EC 3.7.1.2). Catalysed by fumarylacetoacetase: Pd630_LPD06496.

Further reactions
* 3,4-Dihydroxyphenylacetaldehyde => 3,4-Dihydroxyphenylacetate. 3,4-Dihydroxyphenylacetaldehyde + NAD+ + H2O <=> 3,4-Dihydroxyphenylacetate + NADH + H+ (R03300, EC 1.2.1.39, 1.2.1.5). Catalysed by aldehyde dehydrogenase (NAD(P)+): Pd630_LPD05887; phenylacetaldehyde dehydrogenase: Pd630_LPD06724, Pd630_LPD07096, Pd630_LPD07277, Pd630_LPD07395, Pd630_LPD07542.
* 3,4-Dihydroxyphenylacetaldehyde => 3,4-Dihydroxyphenylacetate. 3,4-Dihydroxyphenylacetaldehyde + NADP+ + H2O <=> 3,4-Dihydroxyphenylacetate + NADPH + H+ (R03302, EC 1.2.1.5). Catalysed by aldehyde dehydrogenase (NAD(P)+): Pd630_LPD05887.
* Tyramine => 4-Hydroxyphenylacetaldehyde. Tyramine + H2O + Oxygen <=> 4-Hydroxyphenylacetaldehyde + Ammonia + Hydrogen peroxide (R02382, EC 1.4.3.21, 1.4.3.4). Catalysed by monoamine oxidase: Pd630_LPD02323, Pd630_LPD05929, Pd630_LPD06190; primary-amine oxidase: Pd630_LPD02195, Pd630_LPD06835, Pd630_LPD06996.
* 4-Hydroxyphenylacetaldehyde <=> 4-Hydroxyphenylacetate. 4-Hydroxyphenylacetaldehyde + NAD+ + H2O <=> 4-Hydroxyphenylacetate + NADH + H+ (R02695, EC 1.2.1.39, 1.2.1.5). Catalysed by aldehyde dehydrogenase (NAD(P)+): Pd630_LPD05887; phenylacetaldehyde dehydrogenase: Pd630_LPD06724, Pd630_LPD07096, Pd630_LPD07277, Pd630_LPD07395, Pd630_LPD07542.
* 2,5-Dihydroxybenzoate => Maleylpyruvate. 2,5-Dihydroxybenzoate + Oxygen <=> Maleylpyruvate (R02656, EC 1.13.11.4). Catalysed by gentisate 1,2-dioxygenase: Pd630_LPD03773, Pd630_LPD06029.
* Maleylpyruvate <=> 3-Fumarylpyruvate (R03868, EC 5.2.1.4). Catalysed by maleylpyruvate isomerase: Pd630_LPD06027, Pd630_LPD07990.
* 3-Fumarylpyruvate => Pyruvate + Fumarate. 3-Fumarylpyruvate + H2O <=> Fumarate + Pyruvate (R01085, EC 3.7.1.5). Catalysed by acylpyruvate hydrolase: Pd630_LPD06028, Pd630_LPD07085.
* 4-Hydroxyphenylacetate => 3,4-Dihydroxyphenylacetate. 4-Hydroxyphenylacetate + Oxygen + NADH + H+ <=> 3,4-Dihydroxyphenylacetate + NAD+ + H2O (R02698, EC 1.14.14.9). Catalysed by 4-hydroxyphenylacetate 3-monooxygenase: Pd630_LPD00219, Pd630_LPD05941, Pd630_LPD06576, Pd630_LPD06741; flavin reductase (NADH): Pd630_LPD07010.
* 4-Hydroxyphenylacetaldehyde <=> 4-Hydroxyphenylacetate. 4-Hydroxyphenylacetaldehyde + NADP+ + H2O <=> 4-Hydroxyphenylacetate + NADPH + H+ (R02697, EC 1.2.1.5). Catalysed by aldehyde dehydrogenase (NAD(P)+): Pd630_LPD05887.
* 4-Hydroxyphenylacetaldehyde => 4-Hydroxyphenylethanol. 4-Hydroxyphenylethanol + NAD+ <=> 4-Hydroxyphenylacetaldehyde + NADH + H+ (R04304, EC 1.1.1.90). Catalysed by aryl-alcohol dehydrogenase: Pd630_LPD01382, Pd630_LPD06953, Pd630_LPD07543.
* 2,4-Dihydroxyhept-2-enedioate => Succinate semialdehyde. Succinate semialdehyde + Pyruvate <=> 2,4-Dihydroxyhept-2-enedioate (R01647, EC 4.1.2.52). Catalysed by 4-hydroxy-2-oxoheptanedioate aldolase: Pd630_LPD00209, Pd630_LPD01101, Pd630_LPD01850, Pd630_LPD01896, Pd630_LPD06277.
* Succinate semialdehyde => Succinate. Succinate semialdehyde + NAD+ + H2O <=> Succinate + NADH + H+ (R00713, EC 1.2.1.16). Catalysed by succinate-semialdehyde dehydrogenase / glutarate-semialdehyde dehydrogenase: Pd630_LPD00314, Pd630_LPD00332, Pd630_LPD00995, Pd630_LPD01860, Pd630_LPD02165, Pd630_LPD02194, Pd630_LPD03724, Pd630_LPD04767, Pd630_LPD04905, Pd630_LPD06167, Pd630_LPD09203, Pd630_LPD09207, Pd630_LPD09208.
* Succinate semialdehyde => Succinate. Succinate semialdehyde + NADP+ + H2O <=> Succinate + NADPH + H+ (R00714, EC 1.2.1.16, 1.2.1.79). Catalysed by succinate-semialdehyde dehydrogenase / glutarate-semialdehyde dehydrogenase: Pd630_LPD00314, Pd630_LPD00332, Pd630_LPD00995, Pd630_LPD01860, Pd630_LPD02165, Pd630_LPD02194, Pd630_LPD03724, Pd630_LPD04767, Pd630_LPD04905, Pd630_LPD06167, Pd630_LPD09203, Pd630_LPD09207, Pd630_LPD09208.
* Dopamine => 3,4-Dihydroxyphenylacetaldehyde. Dopamine + H2O + Oxygen <=> 3,4-Dihydroxyphenylacetaldehyde + Ammonia + Hydrogen peroxide (R04300, EC 1.4.3.21, 1.4.3.4). Catalysed by monoamine oxidase: Pd630_LPD02323, Pd630_LPD05929, Pd630_LPD06190; primary-amine oxidase: Pd630_LPD02195, Pd630_LPD06835, Pd630_LPD06996.
* 3-Methoxytyramine => 3-Methoxy-4-hydroxyphenylacetaldehyde. 3-Methoxytyramine + H2O + Oxygen <=> 3-Methoxy-4-hydroxyphenylacetaldehyde + Hydrogen peroxide + Ammonia (R04890, EC 1.4.3.4). Catalysed by monoamine oxidase: Pd630_LPD02323, Pd630_LPD05929, Pd630_LPD06190.
* 3-Methoxy-4-hydroxyphenylacetaldehyde => Homovanillate. 3-Methoxy-4-hydroxyphenylacetaldehyde + NAD+ + H2O <=> Homovanillate + NADH + H+ (R04888, EC 1.2.1.5). Catalysed by aldehyde dehydrogenase (NAD(P)+): Pd630_LPD05887.
* 3-Methoxy-4-hydroxyphenylacetaldehyde => Homovanillate. 3-Methoxy-4-hydroxyphenylacetaldehyde + NADP+ + H2O <=> Homovanillate + NADPH + H+ (R04889, EC 1.2.1.5). Catalysed by aldehyde dehydrogenase (NAD(P)+): Pd630_LPD05887.
* L-Noradrenaline => 3,4-Dihydroxymandelaldehyde. L-Noradrenaline + H2O + Oxygen <=> 3,4-Dihydroxymandelaldehyde + Ammonia + Hydrogen peroxide (R02532, EC 1.4.3.4). Catalysed by monoamine oxidase: Pd630_LPD02323, Pd630_LPD05929, Pd630_LPD06190.
* 3,4-Dihydroxymandelaldehyde <=> 3,4-Dihydroxymandelate. 3,4-Dihydroxymandelaldehyde + NAD+ + H2O <=> 3,4-Dihydroxymandelate + NADH + H+ (R04882, EC 1.2.1.5). Catalysed by aldehyde dehydrogenase (NAD(P)+): Pd630_LPD05887.
* 3,4-Dihydroxymandelaldehyde <=> 3,4-Dihydroxymandelate. 3,4-Dihydroxymandelaldehyde + NADP+ + H2O <=> 3,4-Dihydroxymandelate + NADPH + H+ (R04883, EC 1.2.1.5). Catalysed by aldehyde dehydrogenase (NAD(P)+): Pd630_LPD05887.
* L-Normetanephrine => 3-Methoxy-4-hydroxyphenylglycolaldehyde. L-Normetanephrine + H2O + Oxygen <=> 3-Methoxy-4-hydroxyphenylglycolaldehyde + Ammonia + Hydrogen peroxide (R04893, EC 1.4.3.4). Catalysed by monoamine oxidase: Pd630_LPD02323, Pd630_LPD05929, Pd630_LPD06190.
* 3-Methoxy-4-hydroxyphenylglycolaldehyde => 3-Methoxy-4-hydroxymandelate. 3-Methoxy-4-hydroxyphenylglycolaldehyde + NAD+ + H2O <=> 3-Methoxy-4-hydroxymandelate + NADH + H+ (R04891, EC 1.2.1.5). Catalysed by aldehyde dehydrogenase (NAD(P)+): Pd630_LPD05887.
* 3-Methoxy-4-hydroxyphenylglycolaldehyde => 3-Methoxy-4-hydroxymandelate. 3-Methoxy-4-hydroxyphenylglycolaldehyde + NADP+ + H2O <=> 3-Methoxy-4-hydroxymandelate + NADPH + H+ (R04892, EC 1.2.1.5). Catalysed by aldehyde dehydrogenase (NAD(P)+): Pd630_LPD05887.
* L-Adrenaline => 3,4-Dihydroxymandelaldehyde. L-Adrenaline + H2O + Oxygen <=> 3,4-Dihydroxymandelaldehyde + Methylamine + Hydrogen peroxide (R02919, EC 1.4.3.4). Catalysed by monoamine oxidase: Pd630_LPD02323, Pd630_LPD05929, Pd630_LPD06190.
* L-Metanephrine => 3-Methoxy-4-hydroxyphenylglycolaldehyde. L-Metanephrine + H2O + Oxygen <=> 3-Methoxy-4-hydroxyphenylglycolaldehyde + Hydrogen peroxide + Methylamine (R04894, EC 1.4.3.4). Catalysed by monoamine oxidase: Pd630_LPD02323, Pd630_LPD05929, Pd630_LPD06190.
* 3-Hydroxyphenylacetate => 3,4-Dihydroxyphenylacetate. 3-Hydroxyphenylacetate + Oxygen + NADH + H+ <=> 3,4-Dihydroxyphenylacetate + NAD+ + H2O (R03299, EC 1.14.14.9). Catalysed by 4-hydroxyphenylacetate 3-monooxygenase: Pd630_LPD00219, Pd630_LPD05941, Pd630_LPD06576, Pd630_LPD06741; flavin reductase (NADH): Pd630_LPD07010.
* 3,4-Dihydroxyphenylethyleneglycol <=> 3,4-Dihydroxymandelaldehyde. 3,4-Dihydroxyphenylethyleneglycol + NAD+ <=> 3,4-Dihydroxymandelaldehyde + NADH + H+ (R04880, EC 1.1.1.1). Catalysed by S-(hydroxymethyl)glutathione dehydrogenase / alcohol dehydrogenase: Pd630_LPD04269, Pd630_LPD05306; alcohol dehydrogenase, propanol-preferring: Pd630_LPD01266, Pd630_LPD06332, Pd630_LPD07723.

Compounds on the reference map, across all species
Pyruvate; Succinate; L-Tyrosine; Fumarate; Phenol; Acetoacetate; Succinate semialdehyde; 3,4-Dihydroxy-L-phenylalanine; Tyramine; Hydroquinone; Homogentisate; L-Noradrenaline; 2,5-Dihydroxybenzoate; 4-Hydroxyphenylacetate; L-Adrenaline; 4-Coumarate; Dopaquinone; 4-Maleylacetoacetate; 3,5-Diiodo-L-tyrosine; 4-Fumarylacetoacetate; 3,4-Dihydroxyphenylacetate; 3-(4-Hydroxyphenyl)pyruvate; Maleic acid; L-Dopachrome; Thyroxine; Rosmarinate; Maleylpyruvate; N-Methyltyramine; Triiodothyronine; 3-Fumarylpyruvate; 3-Iodo-L-tyrosine; 2-Oxohept-3-enedioate; 4-Chlorophenylacetate; Dopamine; 4-Hydroxyphenylacetaldehyde; (R)-3-(4-Hydroxyphenyl)lactate; 3,4-Dihydroxyphenylacetaldehyde; 3-(3,4-Dihydroxyphenyl)pyruvate; 5-Carboxy-2-oxohept-3-enedioate; 5,6-Dihydroxyindole-2-carboxylate; 5-Carboxymethyl-2-hydroxymuconate; 3-Amino-3-(4-hydroxyphenyl)propanoate; 2-Hydroxy-5-carboxymethylmuconate semialdehyde; 4-(L-Alanin-3-yl)-2-hydroxy-cis,cis-muconate 6-semialdehyde; 5-(L-Alanin-3-yl)-2-hydroxy-cis,cis-muconate 6-semialdehyde; 4-Hydroxyphenylacetyl-CoA; 2-Hydroxy-3-(4-hydroxyphenyl)propenoate; 3,4-Dihydroxyphenylethyleneglycol; 3,4-Dihydroxymandelaldehyde; 5,6-Dihydroxyindole; Indole-5,6-quinone; 3,4-Dihydroxymandelate; 3-Methoxy-4-hydroxyphenylacetaldehyde; Homovanillate; 3-Methoxy-4-hydroxyphenylglycolaldehyde; 3-Methoxy-4-hydroxymandelate; Gentisate aldehyde; 3-Methoxytyramine; L-Metanephrine; L-Normetanephrine; 3-Hydroxyphenylacetate; 3-Methoxy-4-hydroxyphenylethyleneglycol; 4-Hydroxyphenylacetylglutamic acid; p-Hydroxyphenylacetylglycine; 2-Hydroxyhepta-2,4-dienedioate; 2-Carboxy-2,3-dihydro-5,6-dihydroxyindole; 4-Hydroxyphenylethanol; Salidroside; Stizolobate; Stizolobinate; Hordenine; 2,4-Dihydroxyhept-2-enedioate; 3,4-Dihydroxyphenylpropanoate; Cysteinyldopa; Phaeomelanin; Eumelanin; 5,6-Indolequinone-2-carboxylic acid; (R)-3-(3,4-Dihydroxyphenyl)lactate

Related pathways
* Citrate cycle (TCA cycle); Phenylalanine metabolism; Phenylalanine, tyrosine and tryptophan biosynthesis; Pyruvate metabolism; Dioxin degradation; Butanoate metabolism
